Fatty acids biosynthesis in Parageobacillus thermoglucosidasius NCIMB 11955

Genome GCF_001700985.1 (Bacilli); 15 of 15 orthologous groups present.

- AccA, Acetyl-CoA carboxylase alpha subunit (COG0825; EC 6.4.1.2): BCV53_RS18215 (WP_003248654.1, 325 aa)
- AccB, Biotin carboxyl carrier protein (COG0511): BCV53_RS16515 (WP_003249250.1, 173 aa)
- AccC, Biotin carboxylase (COG0439; EC 6.3.4.14): BCV53_RS07680 (WP_052518154.1, 244 aa), BCV53_RS07685 (WP_052518151.1, 163 aa), BCV53_RS07690 (WP_042383566.1, 419 aa)
- AccD, Acetyl-CoA carboxylase beta subunit (COG0777; EC 6.4.1.2): BCV53_RS18220 (WP_003248653.1, 290 aa)
- FabD, Malonyl CoA-acyl carrier protein transacylase (COG0331; EC 2.3.1.39): BCV53_RS08930 (WP_013401278.1, 313 aa)
- FabH, 3-oxoacyl-[acyl-carrier-protein] synthase III (COG0332; EC 2.3.1.41;EC 2.3.1.180): BCV53_RS04875 (WP_013877592.1, 353 aa), BCV53_RS07330 (WP_042383598.1, 310 aa)
- FabG, 3-oxoacyl-[acyl-carrier-protein] reductase (COG1028; EC 1.1.1.100): BCV53_RS02050 (WP_013399838.1, 261 aa), BCV53_RS05925 (WP_003252810.1, 249 aa), BCV53_RS07100 (WP_042383632.1, 287 aa), BCV53_RS08070 (WP_042384955.1, 249 aa), BCV53_RS08135 (WP_003252089.1, 261 aa), BCV53_RS08150 (WP_003252085.1, 258 aa), BCV53_RS08205 (WP_003252069.1, 254 aa), BCV53_RS08935 (WP_013401277.1, 246 aa), BCV53_RS09440 (WP_003251613.1, 238 aa), BCV53_RS11030 (WP_232511596.1, 254 aa), BCV53_RS13500 (WP_003250261.1, 254 aa), BCV53_RS18270 (WP_003248639.1, 252 aa), BCV53_RS18850 (WP_003248446.1, 266 aa)
- FabA, 3-hydroxymyristoyl/3-hydroxydecanoyl-[acyl carrier protein] dehydratase (COG0764; EC 4.2.1.59): BCV53_RS03955 (WP_003253584.1, 145 aa)
- FabI, Enoyl-[acyl-carrier-protein] reductase (COG0623; EC 1.3.1.9): BCV53_RS07485 (WP_003252300.1, 258 aa)
- FabB, 3-oxoacyl-[acyl-carrier-protein] synthase (COG0304; EC 2.3.1.41): BCV53_RS04870 (WP_013877593.1, 812 aa), BCV53_RS07335 (WP_042383596.1, 413 aa)
- PaaJ, Acetyl-CoA acetyltransferase (COG0183; EC 2.3.1.9): BCV53_RS00410 (WP_013400063.1, 390 aa), BCV53_RS03600 (WP_013401856.1, 394 aa), BCV53_RS09705 (WP_003251530.1, 382 aa), BCV53_RS11060 (WP_173662678.1, 398 aa), BCV53_RS14945 (WP_003249821.1, 401 aa)
- FadB, 3-hydroxyacyl-CoA dehydrogenase (COG1250; EC 1.1.1.35): BCV53_RS00415 (WP_042385193.1, 794 aa), BCV53_RS03605 (WP_041270269.1, 283 aa), BCV53_RS09700 (WP_003251533.1, 283 aa), BCV53_RS11050 (WP_013401037.1, 293 aa), BCV53_RS14950 (WP_003249820.1, 285 aa)
- CaiD, Enoyl-CoA hydratase/carnithine racemase (COG1024; EC 4.2.1.17;EC 4.2.1.149): BCV53_RS00415 (WP_042385193.1, 794 aa), BCV53_RS08550 (WP_042383338.1, 253 aa), BCV53_RS10340 (WP_232511513.1, 263 aa), BCV53_RS11355 (WP_003250986.1, 254 aa), BCV53_RS13880 (WP_013876844.1, 260 aa), BCV53_RS14940 (WP_003249823.1, 262 aa), BCV53_RS14960 (WP_003249816.1, 257 aa), BCV53_RS14965 (WP_003249814.1, 258 aa), BCV53_RS17955 (WP_003248740.1, 257 aa)
- CaiA, Acyl-CoA dehydrogenase (COG1960; EC 1.3.99.-): BCV53_RS00405 (WP_042385190.1, 594 aa), BCV53_RS01705 (WP_042384758.1, 441 aa), BCV53_RS03610 (WP_042384302.1, 379 aa), BCV53_RS03615 (WP_003253726.1, 379 aa), BCV53_RS05075 (WP_042383946.1, 400 aa), BCV53_RS05800 (WP_173662696.1, 401 aa), BCV53_RS08145 (WP_013401346.1, 402 aa), BCV53_RS09615 (WP_042383252.1, 401 aa), BCV53_RS09685 (WP_013401217.1, 381 aa), BCV53_RS10695 (WP_003251200.1, 354 aa), BCV53_RS11055 (WP_003251094.1, 390 aa), BCV53_RS12600 (WP_003250573.1, 389 aa), BCV53_RS13905 (WP_042385809.1, 380 aa), BCV53_RS14605 (WP_042383815.1, 557 aa), BCV53_RS19405 (WP_042385995.1, 400 aa)
- AcpP, Acyl carrier protein (COG0236): BCV53_RS02030 (WP_042384797.1, 2391 aa), BCV53_RS04860 (WP_013877595.1, 132 aa), BCV53_RS08940 (WP_003251806.1, 77 aa)
